# Butanoate metabolism - Comamonas sediminis
KEGG pathway csen00650
Organism: Comamonas sediminis (Prokaryotes > Bacteria > Betaproteobacteria > Comamonas)
The steps and any description are KEGG's general ones. This genome's genes are matched to them by orthology.
Class: Metabolism > Carbohydrate metabolism

## GABA (gamma-Aminobutyrate) shunt (module M00027, partly present)
Step 1: L-Glutamate => 4-Aminobutanoate. Reaction R00261. No gene is listed for this step.
Step 2: 4-Aminobutanoate <=> Succinate semialdehyde. 4-Aminobutanoate + 2-Oxoglutarate <=> Succinate semialdehyde + L-Glutamate (R01648, EC 2.6.1.19). Catalysed by 4-aminobutyrate aminotransferase / (S)-3-amino-2-methylpropionate transaminase / 5-aminovalerate transaminase: ACQYWY_12065. Alternatively: 4-Aminobutanoate + Pyruvate <=> Succinate semialdehyde + L-Alanine (R10178, EC 2.6.1.96). Catalysed by 4-aminobutyrate---pyruvate transaminase: ACQYWY_01895.
Step 3: Succinate semialdehyde => Succinate. Succinate semialdehyde + NAD+ + H2O <=> Succinate + NADH + H+ (R00713, EC 1.2.1.16). Catalysed by succinate-semialdehyde dehydrogenase / glutarate-semialdehyde dehydrogenase: ACQYWY_06645, ACQYWY_15560, ACQYWY_18960. Alternatively: Succinate semialdehyde + NADP+ + H2O <=> Succinate + NADPH + H+ (R00714, EC 1.2.1.16, 1.2.1.79). Catalysed by succinate-semialdehyde dehydrogenase / glutarate-semialdehyde dehydrogenase: ACQYWY_06645, ACQYWY_15560, ACQYWY_18960.

## Ketone body biosynthesis, acetyl-CoA => acetoacetate/3-hydroxybutyrate/acetone (module M00088, partly present)
Step 1: Acetyl-CoA <=> Acetoacetyl-CoA. 2 Acetyl-CoA <=> CoA + Acetoacetyl-CoA (R00238, EC 2.3.1.9). Catalysed by acetyl-CoA C-acetyltransferase: ACQYWY_01695, ACQYWY_03635, bktB (ACQYWY_03945), ACQYWY_13550, ACQYWY_15535.
Step 2: Acetoacetyl-CoA + Acetyl-CoA => (S)-3-Hydroxy-3-methylglutaryl-CoA. Reaction R01978. No gene is listed for this step.
Step 3: (S)-3-Hydroxy-3-methylglutaryl-CoA => Acetoacetate + Acetyl-CoA. (S)-3-Hydroxy-3-methylglutaryl-CoA <=> Acetyl-CoA + Acetoacetate (R01360, EC 4.1.3.4). Catalysed by hydroxymethylglutaryl-CoA lyase: ACQYWY_00380, ACQYWY_09055, ACQYWY_12180.
Step 4: Acetoacetate <=> (R)-3-Hydroxybutanoate. (R)-3-Hydroxybutanoate + NAD+ <=> Acetoacetate + NADH + H+ (R01361, EC 1.1.1.30). Catalysed by 3-hydroxybutyrate dehydrogenase: ACQYWY_15915, ACQYWY_23195.
Step 5: From the product of step 3: Acetoacetate => Acetone. Reaction R01366. No gene is listed for this step.

## Further reactions
* Acetoacetate => Acetoacetyl-CoA. ATP + Acetoacetate + CoA <=> AMP + Diphosphate + Acetoacetyl-CoA (R01357, EC 6.2.1.16). Catalysed by acetoacetyl-CoA synthetase: ACQYWY_17010.
* Succinate <=> Fumarate. Quinone + Succinate <=> Hydroquinone + Fumarate (R02164, EC 1.3.5.1). Catalysed by succinate dehydrogenase flavoprotein subunit: sdhA (ACQYWY_22925); succinate dehydrogenase iron-sulfur subunit: ACQYWY_22920; succinate dehydrogenase cytochrome b subunit: sdhC (ACQYWY_22935); succinate dehydrogenase membrane anchor subunit: sdhD (ACQYWY_22930).
* (R)-Malate <=> Pyruvate. (R)-Malate + NAD+ <=> Pyruvate + CO2 + NADH + H+ (R00215, EC 1.1.1.83). Catalysed by tartrate dehydrogenase/decarboxylase / D-malate dehydrogenase: ACQYWY_08060.
* Pyruvate => (S)-2-Acetolactate. (S)-2-Acetolactate + CO2 <=> 2 Pyruvate (R00226, EC 2.2.1.6). Catalysed by acetolactate synthase I/II/III large subunit: ACQYWY_02225, ACQYWY_21220, ACQYWY_21490, ACQYWY_23485; acetolactate synthase I/III small subunit: ilvN (ACQYWY_23490).
* (R)-Acetoin <=> (R,R)-Butane-2,3-diol. (R,R)-Butane-2,3-diol + NAD+ <=> (R)-Acetoin + NADH + H+ (R02946, EC 1.1.1.4). Catalysed by (R,R)-butanediol dehydrogenase / meso-butanediol dehydrogenase / diacetyl reductase: ACQYWY_01460.
* Diacetyl => (R)-Acetoin. (R)-Acetoin + NAD+ <=> Diacetyl + NADH + H+ (R02855, EC 1.1.1.303). Catalysed by (R,R)-butanediol dehydrogenase / meso-butanediol dehydrogenase / diacetyl reductase: ACQYWY_01460.
* Butanoyl-CoA => Crotonoyl-CoA. Butanoyl-CoA + FAD <=> FADH2 + Crotonoyl-CoA (R01175, EC 1.3.8.1). Catalysed by butyryl-CoA dehydrogenase: ACQYWY_13530.
* Crotonoyl-CoA <=> (S)-3-Hydroxybutanoyl-CoA. (S)-3-Hydroxybutanoyl-CoA <=> Crotonoyl-CoA + H2O (R03026, EC 4.2.1.150, 4.2.1.17). Catalysed by enoyl-CoA hydratase: ACQYWY_20000; short-chain-enoyl-CoA hydratase: ACQYWY_09065.
* (S)-3-Hydroxybutanoyl-CoA <=> Acetoacetyl-CoA. (S)-3-Hydroxybutanoyl-CoA + NAD+ <=> Acetoacetyl-CoA + NADH + H+ (R01975, EC 1.1.1.35). Catalysed by 3-hydroxyacyl-CoA dehydrogenase: ACQYWY_00730, ACQYWY_10550, ACQYWY_12465.
* (S)-3-Hydroxybutanoyl-CoA <=> Acetoacetyl-CoA. (S)-3-Hydroxybutanoyl-CoA + NADP+ <=> Acetoacetyl-CoA + NADPH + H+ (R01976, EC 1.1.1.157). Catalysed by 3-hydroxybutyryl-CoA dehydrogenase: ACQYWY_18080.
* (R)-3-Hydroxybutanoyl-CoA <=> Acetoacetyl-CoA. (R)-3-Hydroxybutanoyl-CoA + NADP+ <=> Acetoacetyl-CoA + NADPH + H+ (R01977, EC 1.1.1.36). Catalysed by acetoacetyl-CoA reductase: phbB (ACQYWY_03630).
* (R)-3-Hydroxybutanoyl-CoA <=> Poly-beta-hydroxybutyrate. n (R)-3-Hydroxybutanoyl-CoA <=> Poly-beta-hydroxybutyrate + n CoA (R04254, EC 2.3.1.304). Catalysed by poly[(R)-3-hydroxyalkanoate] polymerase subunit PhaC: ACQYWY_03640.
* Poly-beta-hydroxybutyrate <=> (R)-3-((R)-3-Hydroxybutanoyloxy)butanoate. Poly-beta-hydroxybutyrate + H2O <=> Poly[(R)-3-hydroxybutanoate]x + (R)-3-((R)-3-Hydroxybutanoyloxy)butanoate (R05118, EC 3.1.1.75). Catalysed by poly(3-hydroxybutyrate) depolymerase: ACQYWY_02945.
* 4-Hydroxybutanoic acid <=> Succinate semialdehyde. 4-Hydroxybutanoic acid + NAD+ <=> Succinate semialdehyde + NADH + H+ (R01644, EC 1.1.1.61). Catalysed by 4-hydroxybutyrate dehydrogenase: ACQYWY_00490; 4-hydroxybutyrate dehydrogenase / sulfolactaldehyde 3-reductase: ACQYWY_20975.
* Succinyl-CoA <=> Succinate. Succinyl-CoA + Acetate <=> Acetyl-CoA + Succinate (R10343, EC 2.8.3.18). Catalysed by succinyl-CoA:acetate CoA-transferase: ACQYWY_15625.
* meso-2,3-Butanediol <=> (S)-Acetoin. meso-2,3-Butanediol + NAD+ <=> (S)-Acetoin + NADH + H+ (R10504, EC 1.1.1.-). Catalysed by (R,R)-butanediol dehydrogenase / meso-butanediol dehydrogenase / diacetyl reductase: ACQYWY_01460.

## Other genes on the map
* ACQYWY_04490: CoA transferase subunit
* ACQYWY_04485: 3-oxoacid CoA-transferase subunit
